One subsystem of Gut microbiome atlas model msp_0440, a genome-scale metabolic model of unclassified Roseburia (metagenomic species pangenome msp_0440): 8 reactions.
The model file names no subsystems; reactions are grouped by the subsystem or pathway that their identifiers have in BiGG, VMH, KEGG or MetaCyc, so a group may be only a fragment of its pathway.

- H2O + Taurocholate ⇌ Taurine + Cholate in the cytosol. Taurocholate amidohydrolase (EC 3.5.1.24), no gene assigned.
- H2O + Taurochenodeoxycholate ⇌ Taurine + Chenodiol in the cytosol. chenodeoxycholoyltaurine amidohydrolase (EC 3.5.1.24, 3.5.1.74), no gene assigned.
- H2O + Glycochenodeoxycholate ⇌ Glycine + Chenodiol in the cytosol. Glycochenodeoxycholate amidohydrolase (EC 3.5.1.24), no gene assigned.
- H2O + Glycocholate ⇌ Glycine + Cholate in the cytosol. Glycocholate amidohydrolase (EC 3.5.1.24), no gene assigned.
- H2O + 3alpha,7alpha-Dihydroxy-5beta-cholest-24-enoyl-CoA ⇌ 3alpha,7alpha,24-Trihydroxy-5beta-cholestanoyl-CoA in the cytosol. rxn03286 (EC 4.2.1.-), no gene assigned.
- NADH + H+ + 3alpha,7alpha-Dihydroxy-5beta-24-oxocholestanoyl-CoA → NAD + 3alpha,7alpha,24-Trihydroxy-5beta-cholestanoyl-CoA in the cytosol. rxn03287 (EC 1.1.1.-), no gene assigned.
- NADH + H+ + 3alpha,7alpha,12alpha-Trihydroxy-5beta-24-oxocholestanoyl-CoA → NAD + 3alpha,7alpha,12alpha,24-Tetrahydroxy-5beta-cholestanoyl-CoA in the cytosol. rxn03289 (EC 1.1.1.-), no gene assigned.
- 3alpha,7alpha,12alpha,24-Tetrahydroxy-5beta-cholestanoyl-CoA ⇌ H2O + 3alpha,7alpha,12alpha-Trihydroxy-5beta-cholest-24-enoyl-CoA in the cytosol. (24R,25R)-3alpha,7alpha,12alpha,24-tetrahydroxy-5beta-cholestanoyl- (EC 4.2.1.107, 4.2.1.-), no gene assigned.

Subsystem: Primary bile acid biosynthesis